lysine biosynthesis VI

Organism: Solanum lycopersicum
Source: LycoCyc Gramene table (computationally predicted pathway/genome database)

Reactions in order:
1. (S)-2,3-dihydrodipicolinate + NAD(P)H + H+ => (S)-2,3,4,5-tetrahydrodipicolinate + NAD(P)+ (EC 1.3.1.26; DIHYDROPICRED-RXN)
   enzyme: dihydrodipicolinate reductase, encoded by SGN-U570280
   enzyme: Putative dihydrodipicolinate reductase 3, chloroplastic, encoded by SGN-U578917
2. (S)-2,3,4,5-tetrahydrodipicolinate + L-glutamate + H2O + H+ <=> L,L-diaminopimelate + 2-oxoglutarate (EC 2.6.1.83; RXN-7737)
   enzyme: L,L-diaminopimelate aminotransferase, encoded by SGN-U594943, SGN-U585208
3. L,L-diaminopimelate => meso-diaminopimelate (EC 5.1.1.7; DIAMINOPIMEPIM-RXN)
   enzyme: diaminopimelate epimerase, encoded by SGN-U569940, SGN-U588716
4. meso-diaminopimelate + H+ => L-lysine + CO2 (EC 4.1.1.20; DIAMINOPIMDECARB-RXN)
   enzyme: diaminopimelate decarboxylase, encoded by SGN-U576140, SGN-U596169, SGN-U576139
5. L-aspartate + ATP => L-aspartyl-4-phosphate + ADP (EC 2.7.2.4; ASPARTATEKIN-RXN)
   enzyme: aspartate kinase||homoserine dehydrogenase, encoded by SGN-U575816, SGN-U581599, SGN-U565328, SGN-U578558, SGN-U596038, SGN-U581386, SGN-U577395
   enzyme: aspartate kinase, encoded by SGN-U596951, SGN-U569440
6. L-aspartyl-4-phosphate + NADPH + H+ <=> L-aspartate 4-semialdehyde + phosphate + NADP+ (EC 1.2.1.11; ASPARTATE-SEMIALDEHYDE-DEHYDROGENASE-RXN)
   enzyme: aspartate-semialdehyde dehydrogenase, encoded by SGN-U577135
7. pyruvate + L-aspartate 4-semialdehyde => (2S,4S)-4-hydroxy-2,3,4,5-tetrahydrodipicolinate + H2O + H+ (EC 4.3.3.7; DIHYDRODIPICSYN-RXN)
   enzyme: dihydrodipicolinate synthase, encoded by SGN-U563415, SGN-U563416

Genes (21): SGN-U570280, SGN-U578917, SGN-U594943, SGN-U585208, SGN-U569940, SGN-U588716, SGN-U576140, SGN-U596169, SGN-U576139, SGN-U575816, SGN-U596951, SGN-U581599, SGN-U565328, SGN-U569440, SGN-U578558, SGN-U596038, SGN-U581386, SGN-U577395, SGN-U577135, SGN-U563415, SGN-U563416

Identifier: PWY-5097
Pathway class: L-lysine Biosynthesis
Evidence in the reference record: computational

Summary (from the reference record of this pathway):
Lysine biosynthesis in plants was thought to be identical to the prokaryotic DAP (diaminopimelate) pathway that uses N-succinylated intermediates [PMID 15652176] (See L-lysine biosynthesis I in MetaCyc). However the Arabidopsis genome does not contain a tetrahydrodipicolinate succinylase homolog catalyzing reaction EC 2.3.1.117. Further more, the Arabidopsis homologs of N-succinyldiaminopimelate-aminotransferase and N-succinyl-L-diaminopimelate desuccinylase, catalyzing the consequent steps 2.6.1.17 and 3.5.1.18, respectively, are not likely to function in lysine biosynthesis[PMID 15652176]. It suggested that plants may synthesize lysine via an enzyme that by pass the three reactions by directly converting tetrahydrodipicolinate to L,L-diaminopimelate. An recent article by Hudson and colleagues [PMID 16361515] indeed demonstrated that Arabidopsis has an functional L,L-diaminopimelate aminotransferase that fulfills the catalytic activity. In addition, this enzymatic activity was detected in several other plant species including soybean, spinach, and moss (P. patens) [PMID 16361515]. The Arabidopsis enzyme catalyzes a reversible reaction. Although the forward reaction towards lysine biosynthesis is unfavorable, the enzyme was shown to be involved in lysine biosynthesis under physiological conditions by functional complementation of the E.coli lysine biosynthesis double mutant of dapD and dapE. The first committed enzyme of lysine biosynthesis, dihydrodipicolinate synthase, is feedback regulated by lysine[PMID 8000011]. Its catalyzed reaction is the rate-limiting step for lysine biosynthesis. L,L-diaminopimelate aminotransferase may impose another regulation point of lysine biosynthesis. Using maize cultured embryo cells, it was shown that the overall rate of lysine synthesis is in the same range of the forward reaction catalyzed by L,L-diaminopimelate aminotransferase [PMID 16361515]. Lysine biosynthesis occurs within chloroplasts. No evidence exists for extra plastidic location of the pathway [PMID 15652176]. General Background Several pathways have been recognized in bacteria, most algae, fungi and higher plants for the biosynthesis of lysine. They are divided into two groups - the diaminopimelate (DAP) pathways, and the L-2-aminoadipate (AAA) pathways. In the pathways that belong to the DAP group, lysine is produced from aspartate (along with methionine, threonine and isoleucine). All of these pathways share the upper segments, which include the four steps required for conversion of L-aspartate to (S)-2,3,4,5-tetrahydrodipicolinate. They also share the last step, which is the conversion of the intermediate meso-diaminopimelate (D,L-DAP, or meso-DAP) to lysine. However, these pathways differ in the routes leading from (S)-2,3,4,5-tetrahydrodipicolinate to meso-diaminopimelate. The four variations include: (I) the succinylase variant (see L-lysine biosynthesis I), which involves succinylated intermediates. In this route (S)-2,3,4,5-tetrahydrodipicolinate is coverted to meso-diaminopimelate in four enzymatic steps. (II) the acetylase variant (see L-lysine biosynthesis II), which involves acetylated intermediates. This route also involves four enzymatic steps for the conversion of (S)-2,3,4,5-tetrahydrodipicolinate to meso-diaminopimelate. (III) the dehydrogenase variant (see L-lysine biosynthesis III), in which (S)-2,3,4,5-tetrahydrodipicolinate is converted to meso-diaminopimelate in a single enzymatic step. (IV) the diaminopimelate-aminotransferase variant (see lysine biosynthesis VI), in which (S)-2,3,4,5-tetrahydrodipicolinate is converted to meso-diaminopimelate in two steps. (VI) the L,L-diaminopimelate aminotransferase variant (this pathway), in which (S)-2,3,4,5-tetrahydrodipicolinate is converted to L,L-diaminopimelate in a single step. In addition to lysine, the pathways in this group also produce meso-DAP, which is an important metabolite on its own (for example, as a constituent of bacterial cell wall peptidoglycan). The two other pathways belong to the L-2-aminoadipate group. They are found in organisms that have no requirement for meso-DAP, as it is not a component of their cell walls. These pathways also share the first segments, leading to the synthesis of the intermediate α-aminoadipate. However, in yeast and fungi, as well as Euglena, the pathway continues with the key enzyme α-aminoadipate reductase, leading to the intermediate saccharopine (see L-lysine biosynthesis IV), while in prokaryotes the pathway continues in a path similar to bacterial arginine biosynthesis (see L-lysine biosynthesis V). Most of the bacteria which have been investigated in detail appear to utilize only one of these pathways [PMID 1906065]. A few exceptions include Paenibacillus macerans, in which variants (II) and (III) seem to coexist, and Corynebacterium glutamicum, in which variant (I) and (III) coexist [PMID 1906065]. Lysine is one of the 10 essential amino acids that mammals are unable to synthesize, and must therefore acquire in their diets.
